MapMan bin: Chromatin organisation > post-translational histone modification > histone lysine methylation > class-I histone methyltransferase activities > PRC2 histone methylation complex > associated protein factors > chromatin-silencing modulator (ALP1)
Species: Vaccinium macrocarpon
Database: MapMan bin assignment (PLAZA 5.0)
Identifier: 12.3.3.2.1.2.4
Parent bin: Chromatin organisation > post-translational histone modification > histone lysine methylation > class-I histone methyltransferase activities > PRC2 histone methylation complex > associated protein factors

Genes assigned to this bin (1):
- vmacro14903
